Pathway: Sulfur relay system - Staphylothermus hellenicus
KEGG pathway shc04122
Organism: Staphylothermus hellenicus (Prokaryotes > Archaea > Thermoproteota > Staphylothermus)
Genes are placed on KEGG's reference pathway by orthology. The organism may not use every step.
Class: Genetic Information Processing > Folding, sorting and degradation

Interactions and regulation (reference wiring, genes placed by orthology):
* Shell_0349 [moaD]/Shell_0385 [moaD] binds Shell_0009 [moeB].
* Shell_0349 [moaD]/Shell_0385 [moaD] activates Shell_0350 [MOCS2B].

Genes:
* Shell_0350: molybdopterin biosynthesis MoaE protein [K03635; EC 2.8.1.12]
* Shell_0819: Radical SAM domain protein [K03639; EC 4.1.99.22]
* Shell_0349: MoaD family protein [K03636]
* Shell_0385: thiamineS protein [K03636]
* Shell_0009: UBA/THIF-type NAD/FAD binding protein [K21029; EC 2.7.7.80]
* Shell_0818: molybdenum cofactor biosynthesis protein
